Pathway: Pyruvate metabolism - Pseudomonas alloputida
KEGG pathway pald00620
Organism: Pseudomonas alloputida (Prokaryotes > Bacteria > other Gammaproteobacteria > Pseudomonas)
The steps and any description are KEGG's general ones. This genome's genes are matched to them by orthology.
Class: Metabolism > Carbohydrate metabolism

Pyruvate oxidation, pyruvate => acetyl-CoA (module M00307, complete in this genome)
Step 1: Pyruvate + Thiamin diphosphate => 2-(alpha-Hydroxyethyl)thiamine diphosphate. Pyruvate + Thiamin diphosphate <=> 2-(alpha-Hydroxyethyl)thiamine diphosphate + CO2 (R00014, EC 1.2.4.1). Catalysed by pyruvate dehydrogenase E1 component: aceE (LU682_001625).
Step 2: 2-(alpha-Hydroxyethyl)thiamine diphosphate + Enzyme N6-(lipoyl)lysine <=> [Dihydrolipoyllysine-residue acetyltransferase] S-acetyldihydrolipoyllysine + Thiamin diphosphate (R03270, EC 1.2.4.1). Catalysed by pyruvate dehydrogenase E1 component: aceE.
Step 3: [Dihydrolipoyllysine-residue acetyltransferase] S-acetyldihydrolipoyllysine <=> Acetyl-CoA + Enzyme N6-(dihydrolipoyl)lysine. Acetyl-CoA + Enzyme N6-(dihydrolipoyl)lysine <=> CoA + [Dihydrolipoyllysine-residue acetyltransferase] S-acetyldihydrolipoyllysine (R02569, EC 2.3.1.12). Catalysed by pyruvate dehydrogenase E2 component (dihydrolipoyllysine-residue acetyltransferase): aceF (LU682_001620), LU682_002940.
Alternative to steps 1-3: Pyruvate => Acetyl-CoA. Pyruvate + CoA + NAD+ <=> Acetyl-CoA + CO2 + NADH + H+ (R00209, EC 1.2.1.104). Catalysed by pyruvate dehydrogenase E1 component: aceE; dihydrolipoyl dehydrogenase: lpdA (LU682_029415), lpdA (LU682_007985), lpdA (LU682_009175); pyruvate dehydrogenase E2 component (dihydrolipoyllysine-residue acetyltransferase): aceF, LU682_002940.
Step 4: Enzyme N6-(dihydrolipoyl)lysine <=> Enzyme N6-(lipoyl)lysine. Enzyme N6-(dihydrolipoyl)lysine + NAD+ <=> Enzyme N6-(lipoyl)lysine + NADH + H+ (R07618, EC 1.8.1.4). Catalysed by dihydrolipoyl dehydrogenase: lpdA.

CAM (Crassulacean acid metabolism), dark (module M00168, complete in this genome)
Step 1: Phosphoenolpyruvate + CO2 => Oxaloacetate. Orthophosphate + Oxaloacetate <=> H2O + Phosphoenolpyruvate + CO2 (R00345, EC 4.1.1.31). Catalysed by phosphoenolpyruvate carboxylase: ppc (LU682_023360).
Step 2: Oxaloacetate <=> (S)-Malate. (S)-Malate + NAD+ <=> Oxaloacetate + NADH + H+ (R00342, EC 1.1.1.37). Catalysed by malate dehydrogenase: LU682_003540.

Further reactions
(S)-Malate <=> Pyruvate + CO2. (S)-Malate + NADP+ <=> Pyruvate + CO2 + NADPH + H+ (R00216, EC 1.1.1.40). Catalysed by malate dehydrogenase (oxaloacetate-decarboxylating)(NADP+): LU682_027655.
Acetyl-CoA <=> Acetyl phosphate. Acetyl-CoA + Orthophosphate <=> CoA + Acetyl phosphate (R00230, EC 2.3.1.8). Catalysed by phosphate acetyltransferase: pta (LU682_004190).
Pyruvate <=> Phosphoenolpyruvate. ATP + Pyruvate + H2O <=> AMP + Phosphoenolpyruvate + Orthophosphate (R00199, EC 2.7.9.2). Catalysed by pyruvate, water dikinase: ppsA (LU682_020590).
Phosphoenolpyruvate => Pyruvate. ATP + Pyruvate <=> ADP + Phosphoenolpyruvate (R00200, EC 2.7.1.40). Catalysed by pyruvate kinase: pyk (LU682_024575), pyk (LU682_008510).
Acetate <=> Acetyl adenylate. ATP + Acetate <=> Diphosphate + Acetyl adenylate (R00316, EC 6.2.1.1). Catalysed by acetyl-CoA synthetase: acs (LU682_025635), acs (LU682_007840), LU682_019875.
Acetyl adenylate <=> Acetyl-CoA. Acetyl adenylate + CoA <=> AMP + Acetyl-CoA (R00236, EC 6.2.1.1). Catalysed by acetyl-CoA synthetase: acs, LU682_019875.
Acetyl-CoA => Acetoacetyl-CoA. 2 Acetyl-CoA <=> CoA + Acetoacetyl-CoA (R00238, EC 2.3.1.16, 2.3.1.9). Catalysed by acetyl-CoA C-acetyltransferase: LU682_025270, LU682_003085, LU682_011415, LU682_013240, LU682_019865, LU682_020745.
Acetyl-CoA => (S)-Malate. (S)-Malate + CoA <=> Acetyl-CoA + H2O + Glyoxylate (R00472, EC 2.3.3.9). Catalysed by malate synthase: LU682_001720.
Pyruvate => Oxaloacetate. ATP + Pyruvate + HCO3- <=> ADP + Orthophosphate + Oxaloacetate (R00344, EC 6.4.1.1). Catalysed by pyruvate carboxylase subunit A: LU682_029320; pyruvate carboxylase subunit B: oadA (LU682_029315).
Oxaloacetate => Pyruvate. Oxaloacetate <=> Pyruvate + CO2 (R00217, EC 4.1.1.112). Catalysed by oxaloacetate decarboxylase: LU682_024430.
Acetate <=> Acetyl-CoA. Succinyl-CoA + Acetate <=> Acetyl-CoA + Succinate (R10343, EC 2.8.3.18). Catalysed by succinyl-CoA:acetate CoA-transferase: LU682_000560.
Acetyl-CoA => Malonyl-CoA. ATP + Acetyl-CoA + HCO3- <=> ADP + Orthophosphate + Malonyl-CoA (R00742, EC 6.4.1.2). Catalysed by acetyl-CoA carboxylase, biotin carboxylase subunit: accC (LU682_002965); acetyl-CoA carboxylase carboxyl transferase subunit alpha: LU682_023120; acetyl-CoA carboxylase carboxyl transferase subunit beta: accD (LU682_021050); acetyl-CoA carboxylase biotin carboxyl carrier protein: accB (LU682_002970).
Acetyl-CoA => alpha-Isopropylmalate. alpha-Isopropylmalate + CoA <=> Acetyl-CoA + 3-Methyl-2-oxobutanoic acid + H2O (R01213, EC 2.3.3.13). Catalysed by 2-isopropylmalate synthase: leuA (LU682_005440).
(R)-Lactate => Pyruvate. (R)-Lactate + Acceptor <=> Pyruvate + Reduced acceptor (R00297, EC 1.1.99.6). Catalysed by D-lactate dehydrogenase: LU682_025825.
(R)-Lactate <=> Pyruvate. (R)-Lactate + NAD+ <=> Pyruvate + NADH + H+ (R00704, EC 1.1.1.28). Catalysed by D-lactate dehydrogenase: LU682_022920.
Oxaloacetate <=> Phosphoenolpyruvate. ATP + Oxaloacetate <=> ADP + Phosphoenolpyruvate + CO2 (R00341, EC 4.1.1.49). Catalysed by phosphoenolpyruvate carboxykinase (ATP): LU682_001125.
Phosphoenolpyruvate => Pyruvate. Nucleoside triphosphate + Pyruvate <=> NDP + Phosphoenolpyruvate (R02320, EC 2.7.1.40). Catalysed by pyruvate kinase: pyk.
(S)-Malate <=> Fumarate. (S)-Malate <=> Fumarate + H2O (R01082, EC 4.2.1.2). Catalysed by fumarate hydratase, class I: LU682_004800; fumarate hydratase, class II: LU682_022110, LU682_005040.
(S)-Malate <=> Oxaloacetate. (S)-Malate + FAD <=> Oxaloacetate + FADH2 (R01257, EC 1.1.5.4). Catalysed by malate dehydrogenase (quinone): mqo (LU682_004075), mqo (LU682_016020).
(S)-Lactate => Pyruvate. (S)-Lactate + 2 Ferricytochrome c <=> Pyruvate + 2 Ferrocytochrome c + 2 H+ (R00196, EC 1.1.2.3). Catalysed by L-lactate dehydrogenase (cytochrome): lldD (LU682_025820).
Ethanol <=> Acetaldehyde. Ethanol + NADP+ <=> Acetaldehyde + NADPH + H+ (R00746, EC 1.1.1.2). Catalysed by alcohol dehydrogenase (NADP+): calA (LU682_018850).
Acetaldehyde <=> Acetate. Acetaldehyde + NAD+ + H2O <=> Acetate + NADH + H+ (R00710, EC 1.2.1.3). Catalysed by aldehyde dehydrogenase (NAD+): LU682_013865.
Acetaldehyde <=> Acetate. Acetaldehyde + NADP+ + H2O <=> Acetate + NADPH + H+ (R00711, EC 1.2.1.-). Catalysed by aldehyde dehydrogenase: LU682_002900, LU682_017230.
Ethanol <=> Acetaldehyde. Ethanol + NAD+ <=> Acetaldehyde + NADH + H+ (R00754, EC 1.1.1.1). Catalysed by S-(hydroxymethyl)glutathione dehydrogenase / alcohol dehydrogenase: LU682_023080; alcohol dehydrogenase, propanol-preferring: adhP (LU682_010970).
(R)-S-Lactoylglutathione => (R)-Lactate. (R)-S-Lactoylglutathione + H2O <=> Glutathione + (R)-Lactate (R01736, EC 3.1.2.6). Catalysed by hydroxyacylglutathione hydrolase: LU682_004180, gloB (LU682_009385).
(R)-S-Lactoylglutathione <=> Methylglyoxal. (R)-S-Lactoylglutathione <=> Glutathione + Methylglyoxal (R02530, EC 4.4.1.5). Catalysed by lactoylglutathione lyase: gloA (LU682_011355).
Ethanol <=> Acetaldehyde. Ethanol + 2 Ferricytochrome c <=> 2 Ferrocytochrome c + Acetaldehyde + 2 H+ (R05198, EC 1.1.2.8). Catalysed by alcohol dehydrogenase (cytochrome c): pedH (LU682_017235), exaA (LU682_017260).
Ethanol => Acetaldehyde. Ethanol + Ubiquinone <=> Acetaldehyde + Ubiquinol (R09479, EC 1.1.5.5). Catalysed by alcohol dehydrogenase (quinone), cytochrome c subunit: LU682_011880.

Other genes on the map
LU682_025080: D-glycerate dehydrogenase [K00090; EC 1.1.1.79, 1.1.1.81, 1.1.1.215]

Modules complete in this genome
CAM (Crassulacean acid metabolism), dark (M00168)
Pyruvate oxidation, pyruvate => acetyl-CoA (M00307)
